Organism: Prauserella sediminis. Proteins placed by automatic annotation (unreviewed entries).

Sub-pathway: L-glutamate 5-semialdehyde from L-glutamate
Step 1 of 2: glutamate 5-kinase (EC 2.7.2.11). Genes: proB (FB384_000019, A0A839XMH5)
  L-glutamate + ATP = L-glutamyl 5-phosphate + ADP [RHEA:14877]

Sub-pathway: L-proline from L-glutamate 5-semialdehyde
Step 1 of 1: pyrroline-5-carboxylate reductase (EC 1.5.1.2). Genes: proC (FB384_001217, A0A839XNN7)
  L-proline + NAD(+) = (S)-1-pyrroline-5-carboxylate + NADH + 2 H(+) [RHEA:14105]
  L-proline + NADP(+) = (S)-1-pyrroline-5-carboxylate + NADPH + 2 H(+) [RHEA:14109]

Not placed at a step:
Other members. Genes: FB384_003856 (A0A839XYU9)

Pathway: L-proline biosynthesis (amino-acid biosynthesis) in Prauserella sediminis.
